MapMan bin: Multi-process regulation > TOR (Target Of Rapamycin) signalling > TORC complex > phosphatidylinositol kinase component TOR
Species: Manihot esculenta
Database: MapMan bin assignment (MapMan store resource 540)
Identifier: 27.10.1.1
Parent bin: Multi-process regulation > TOR (Target Of Rapamycin) signalling > TORC complex

Genes assigned to this bin (3):
- manes.07g055900
- manes.07g055800
- manes.07g055700
